Organism: Fusarium nygamai. Proteins placed by automatic annotation (unreviewed entries).

Other members. Genes: FNYG_13064 (A0A2K0VU92)

Pathway: IMP biosynthesis via salvage pathway (purine metabolism) in Fusarium nygamai.
